Methionine and cysteine metabolism in Enterococcus faecalis ERR2221223
Subsystem of AGORA2 Enterococcus faecalis ERR2221223, a genome-scale metabolic model of Enterococcus faecalis ERR2221223, version 2.01. It holds 12 reactions and 14 genes.

1. S-adenosylhomocysteine nucleosidase reversible, EC 3.2.2.9
   S-Adenosyl-L-homocysteine + H2O <-> Adenine + S-Ribosyl-L-homocysteine  (cytosol)
   Genes: ERR2221223.contigs.RAST.CDS.1950 and ERR2221223.contigs.RAST.CDS.1950
   MetaNetX MNXR579

2. S-ribosylhomocysteine cleavage enzyme, EC 4.4.1.21
   S-Ribosyl-L-homocysteine -> 4,5-dihydroxy-2,3-pentanedione + L-homocysteine  (cytosol)
   Genes: ERR2221223.contigs.RAST.CDS.2787
   MetaNetX MNXR4623

3. Cystathionine Beta-Synthase, EC 4.2.1.22
   L-homocysteine + L-serine -> L-cystathionine + H2O  (cytosol)
   Genes: ERR2221223.contigs.RAST.CDS.1072
   Rhea 10115; KEGG R01290; MetaNetX MNXR97019

4. Cystathionine G-Lyase, EC 4.4.1.1
   L-cystathionine + H2O -> 2-Oxobutanoate + L-cysteine + Ammonium  (cytosol)
   Genes: ERR2221223.contigs.RAST.CDS.1071
   Rhea 14008; KEGG R01001; MetaNetX MNXR97012

5. Cysteine Desulfhydrase, EC 4.4.1.1
   L-cysteine + H2O -> Hydrogen sulfide + Ammonium + Pyruvate  (cytosol)
   Genes: ERR2221223.contigs.RAST.CDS.1071 or (ERR2221223.contigs.RAST.CDS.1863 or ERR2221223.contigs.RAST.CDS.1199)
   MetaNetX MNXR82085

6. cysteine synthase, EC 2.5.1.47
   O-Acetyl-L-serine + Hydrogen sulfide -> Acetate + L-cysteine + H+  (cytosol)
   Genes: ERR2221223.contigs.RAST.CDS.2460
   MetaNetX MNXR30965

7. cysteine synthase (Thiosulfate), EC 2.5.1.47
   O-Acetyl-L-serine + Reduced thioredoxin + thiosulfate(2-) <-> Acetate + L-cysteine + H+ + Sulfite + Oxidized thioredoxin  (cytosol)
   Genes: ERR2221223.contigs.RAST.CDS.2460
   MetaNetX MNXR82091

8. L-methionine-S-oxide reductase, reversible, EC 1.8.4.13, 1.8.4.14
   L-Methionine Sulfoxide + Reduced thioredoxin <-> H2O + L-methionine + Oxidized thioredoxin  (cytosol)
   Genes: ERR2221223.contigs.RAST.CDS.1232
   MetaNetX MNXR83306

9. Methionine Adenosyltransferase, EC 2.5.1.6
   ATP + H2O + L-methionine -> S-Adenosyl-L-methionine + phosphate + Diphosphate  (cytosol)
   Genes: ERR2221223.contigs.RAST.CDS.598
   Rhea 21083; KEGG R00177; MetaNetX MNXR101407

10. cystathionine b-lyase, EC 4.4.1.8
   L-cystathionine + H2O -> L-homocysteine + Ammonium + Pyruvate  (cytosol)
   Genes: ERR2221223.contigs.RAST.CDS.1199 or ERR2221223.contigs.RAST.CDS.1863
   MetaNetX MNXR93712

11. Serine acetyltransferase (EC 2.3.1.30)
   Acetyl-CoA + L-serine -> O-Acetyl-L-serine + CoA  (cytosol)
   Genes: ERR2221223.contigs.RAST.CDS.813
   MetaNetX MNXR4808

12. L-Serine Ammonia-Lyase Ec:4.3.1.17
   L-serine -> Ammonium + Pyruvate  (cytosol)
   Genes: (ERR2221223.contigs.RAST.CDS.447 or ERR2221223.contigs.RAST.CDS.1928) and (ERR2221223.contigs.RAST.CDS.1927 or ERR2221223.contigs.RAST.CDS.448)
   MetaNetX MNXR84190